Clusters of the STRING functional association network
Organism: Helianthus annuus

AT-hook motif nuclear-localized protein, and Zinc finger, Dof-type: A0A251S9C5, A0A251SBZ6, A0A251SIH9, DOF4.7, A0A251UFN6, A0A251V9Y4
Mixed, incl. Methyltransferase, alpha-helical capping domain, and Calcium/proton exchanger: A0A1Y3BUA9, A0A251RKU4, A0A251RNR3, A0A251RUI1, A0A251RZC9, AAMT3, A0A251S9M5, A0A251SAF9, A0A251SBN3, A0A251SCA7, A0A251SIK3, A0A251SN52, A0A251SNP0, A0A251SP76, A0A251SPC7, A0A251SPL5, A0A251SPP9, A0A251SPQ2, A0A251SPZ7, A0A251SQD8, A0A251SQH6, A0A251SQI9, A0A251SQL9, A0A251SR98, A0A251T3Q6, A0A251T7D7, A0A251T9S8, A0A251T9X7, MXMT1, A0A251TCN8, A0A251TCX1, A0A251TLH8, A0A251TM59, A0A251TXN6, NAMT1, SAMT, A0A251TYK3, TET11, A0A251TZ45, SP1L1, ATLP-1, A0A251U6C6, A0A251UD20, A0A251UDT8, A0A251UGU0, A0A251UH89, A0A251UIP7, IQD18, A0A251URQ3, iqd15, A0A251UY40, A0A251V039, A0A251V0Q3, A0A251V1E2, A0A251V1S0, A0A251V3P5, A0A251VHC8, A0A251VIV2, A0A251VJA2, A0A251VP15
Calcium/proton exchanger, and Methyltransferase, alpha-helical capping domain: A0A1Y3BUA9, A0A251RNR3, A0A251RZC9, AAMT3, A0A251S9M5, A0A251SBN3, A0A251SIK3, A0A251SN52, A0A251SNP0, A0A251SPC7, A0A251SPL5, A0A251SR98, A0A251T3Q6, A0A251T9S8, A0A251T9X7, MXMT1, A0A251TCN8, A0A251TCX1, A0A251TLH8, A0A251TM59, A0A251TXN6, NAMT1, SAMT, A0A251TYK3, TET11, A0A251TZ45, ATLP-1, A0A251UD20, A0A251UDT8, A0A251UH89, A0A251UIP7, A0A251URQ3, A0A251V039, A0A251V0Q3, A0A251V1E2, A0A251V1S0, A0A251VHC8, A0A251VJA2, A0A251VP15
Methyltransferase, alpha-helical capping domain, and Calcium/proton exchanger: A0A1Y3BUA9, A0A251RNR3, A0A251RZC9, AAMT3, A0A251SBN3, A0A251SIK3, A0A251SNP0, A0A251T3Q6, A0A251T9S8, A0A251T9X7, A0A251TCN8, A0A251TCX1, A0A251TLH8, A0A251TM59, A0A251TXN6, NAMT1, SAMT, A0A251TYK3, TET11, A0A251TZ45, ATLP-1, A0A251UD20, A0A251UDT8, A0A251UH89, A0A251URQ3, A0A251V1S0, A0A251VP15
Mixed, incl. SAP30, C-terminal domain superfamily, and Calcium-dependent phospholipid binding: A0A251RZC9, A0A251SIK3, A0A251TCN8, A0A251TM59, A0A251TYK3, TET11, A0A251TZ45, A0A251UD20, A0A251UDT8, A0A251VP15
Tetraspani, plant, and Calcium-dependent phospholipid binding: A0A251SIK3, A0A251TCN8, TET11, A0A251TZ45, A0A251UD20
Domain of unknown function DUF3444, and DnaJ domain, conserved site: A0A251RKZ8, A0A251SCI8, A0A251SDY4, A0A251U5Y2, A0A251URW3, A0A251VHZ2
Methyltransferase, alpha-helical capping domain, and Sodium/calcium exchanger protein: A0A1Y3BUA9, A0A251RNR3, AAMT3, A0A251SBN3, A0A251SNP0, A0A251T9S8, A0A251TLH8, A0A251TXN6, NAMT1, SAMT, A0A251V1S0
Sodium/calcium exchanger protein, and Methyltransferase, alpha-helical capping domain: A0A251RNR3, A0A251SNP0, A0A251T9S8, A0A251TLH8, A0A251TXN6, SAMT
Calcium/proton exchanger, and Methyltransferase, alpha-helical capping domain: A0A251S9M5, A0A251SN52, A0A251SPC7, A0A251SPL5, A0A251SR98, MXMT1, A0A251UIP7, A0A251V039, A0A251V0Q3, A0A251V1E2, A0A251VHC8, A0A251VJA2
Calcium/proton exchanger: A0A251S9M5, A0A251SN52, A0A251SPL5, A0A251V039, A0A251V0Q3
Methyltransferase, alpha-helical capping domain, and Calcium/proton exchanger: A0A251SPC7, A0A251SR98, MXMT1, A0A251UIP7, A0A251VJA2
Mixed, incl. Cell wall/vacuolar inhibitor of fructosidase, and Plant invertase/pectin methylesterase inhibitor: A0A251RUI1, A0A251SAF9, A0A251SCA7, A0A251SP76, A0A251SPP9, A0A251SPQ2, A0A251SPZ7, A0A251SQD8, A0A251SQH6, A0A251SQI9, A0A251SQL9, SP1L1, A0A251UGU0, iqd15, A0A251UY40, A0A251V3P5
Mixed, incl. Cell wall/vacuolar inhibitor of fructosidase, and Protein SPIRAL1-like: A0A251RUI1, A0A251SAF9, A0A251SCA7, A0A251SP76, A0A251SPQ2, A0A251SPZ7, A0A251SQD8, A0A251SQI9, A0A251SQL9, SP1L1, A0A251UY40
Cell wall/vacuolar inhibitor of fructosidase, and Protein SPIRAL1-like: A0A251RUI1, A0A251SP76, A0A251SPZ7, A0A251SQL9, SP1L1
Pla a 1-like, and Plant invertase/pectin methylesterase inhibitor: A0A251SM35, A0A251U7G4, A0A251UDZ4, A0A251V0K9, A0A251VAY7
N-glycan antennae elongation in the medial/trans-Golgi, and Reticulon: A0A251RKX2, BTI1, A0A251UTM3, A0A251UU52, A0A251VA30
Response to desiccation, and Plant La-related protein, RNA recognition motif: A0A251RRS9, A0A251SKJ7, A0A251TMJ9, A0A251TNS6, A0A251U445, A0A251VQL3
DnaJ domain, conserved site, and LRAT domain: A0A251RYB7, A0A251SEK5, A0A251T557, A0A251V703, A0A251V7N7, A0A251VAE2, A0A251VBZ5
Patatin-like phospholipase domain, and Non-specific lipid-transfer protein type 2: A0A251RSY6, A0A251RTA1, PLP2, A0A251S1J8, PLP9, PLP1, A0A251SC05, PLP4, A0A251SCS2, A0A251SD30, A0A251SGR3, A0A251SHH6, A0A251SI43, A0A251SL62, A0A251SR71, A0A251SSW4, A0A251SXM8, A0A251T2F2, A0A251T742, A0A251T8I6, A0A251T8T3, NLT2G, A0A251TSH2, A0A251TSL0, PLP6, A0A251TTS6, A0A251TU84, A0A251TWD8, A0A251TWR7, A0A251TWZ1, PLP5, A0A251TXM1, A0A251TY29, A0A251TY56, A0A251TYK0, A0A251TYQ2, A0A251TZU6, A0A251U0F2, A0A251U3U1, A0A251U4J4, A0A251UAA6, A0A251UBQ8, A0A251UDX9, A0A251UMG6, A0A251UVC1, A0A251UXH3, A0A251UXN3, A0A251UYJ2, A0A251V504, PLP1-2, A0A251V6I8, A0A251VDR9, PLP1-3, A0A251VEE9, A0A251VEQ3, A0A251VF32, A0A251VGF1, A0A251VJW8, A0A251VKG1
Patatin-like phospholipase domain: PLP2, PLP9, A0A251SC05, PLP4, A0A251SCS2, A0A251SD30, A0A251SHH6, A0A251SL62, A0A251T2F2, A0A251TSH2, A0A251TSL0, PLP6, A0A251TTS6, A0A251TU84, A0A251TWR7, PLP5, A0A251TY56, A0A251TZU6, A0A251U0F2, A0A251U4J4, A0A251UAA6, A0A251UMG6, A0A251UXH3, A0A251UXN3, A0A251UYJ2, A0A251V504, PLP1-2, A0A251V6I8, A0A251VDR9, PLP1-3, A0A251VEE9, A0A251VEQ3, A0A251VF32, A0A251VGF1
Patatin-like phospholipase domain: PLP2, PLP9, PLP4, A0A251SCS2, A0A251SD30, A0A251SHH6, A0A251SL62, A0A251T2F2, A0A251TSH2, A0A251TSL0, PLP6, A0A251TWR7, PLP5, A0A251TY56, A0A251TZU6, A0A251U0F2, A0A251U4J4, A0A251UAA6, A0A251UXH3, A0A251UXN3, A0A251UYJ2, PLP1-2, A0A251V6I8, A0A251VDR9, PLP1-3, A0A251VEE9, A0A251VEQ3, A0A251VF32, A0A251VGF1
Patatin-like phospholipase domain: PLP2, PLP4, A0A251SCS2, A0A251SL62, A0A251T2F2, A0A251TSH2, A0A251TSL0, PLP6, A0A251TWR7, PLP5, A0A251TY56, A0A251U0F2, A0A251U4J4, A0A251UXH3, A0A251UXN3, A0A251UYJ2, PLP1-2, A0A251V6I8, A0A251VDR9, PLP1-3, A0A251VEE9, A0A251VEQ3, A0A251VF32, A0A251VGF1
Patatin-like phospholipase domain: PLP2, PLP4, A0A251SCS2, A0A251SL62, A0A251T2F2, A0A251TSH2, A0A251TSL0, PLP6, A0A251TWR7, A0A251TY56, A0A251U0F2, A0A251U4J4, A0A251UYJ2, PLP1-2, A0A251VDR9, A0A251VEE9, A0A251VEQ3, A0A251VF32, A0A251VGF1
Patatin-like phospholipase domain: PLP2, A0A251SCS2, A0A251SL62, A0A251T2F2, A0A251TSH2, PLP6, A0A251TWR7, A0A251TY56, A0A251U4J4, A0A251UYJ2, A0A251VDR9, A0A251VEE9, A0A251VF32, A0A251VGF1
Patatin-like phospholipase domain: PLP2, A0A251SCS2, A0A251TSH2, PLP6, A0A251TWR7, A0A251UYJ2, A0A251VEE9, A0A251VGF1
Glutaredoxin, eukaryotic/virial, and Rubredoxin: PLP9, A0A251SD30, A0A251SHH6, A0A251TZU6, A0A251UAA6
Mixed, incl. Non-specific lipid-transfer protein type 2, and Phospholipid homeostasis: A0A251RTA1, A0A251S1J8, A0A251SGR3, A0A251SI43, A0A251SR71, A0A251SSW4, A0A251T742, A0A251T8I6, A0A251T8T3, NLT2G, A0A251TWD8, A0A251TY29, A0A251TYK0, A0A251TYQ2, A0A251U3U1, A0A251UBQ8, A0A251UDX9, A0A251UVC1, A0A251VJW8, A0A251VKG1
Mixed, incl. Phospholipid homeostasis, and TMPIT-like protein: A0A251RTA1, A0A251S1J8, A0A251SGR3, A0A251SR71, A0A251SSW4, A0A251T8T3, NLT2G, A0A251TWD8, A0A251TY29, A0A251TYQ2, A0A251U3U1, A0A251UBQ8, A0A251UVC1, A0A251VJW8, A0A251VKG1
Mixed, incl. Phospholipid homeostasis, and Stress response: A0A251RTA1, A0A251S1J8, A0A251SGR3, A0A251SR71, A0A251SSW4, A0A251TWD8, A0A251U3U1, A0A251UVC1, A0A251VJW8, A0A251VKG1
Mixed, incl. Phospholipid homeostasis: A0A251SR71, A0A251TWD8, A0A251U3U1, A0A251UVC1, A0A251VKG1
DNA-directed RNA polymerase, subunit beta-prime: A0A1Y3BTH6, A0A1Y3BU70, A0A1Y3BVZ7, A0A1Y3BXT5, A0A251T7I1, A0A251THD6
Wall-associated receptor kinase galacturonan-binding: A0A251S9D2, A0A251S9F5, A0A251S9H1, A0A251S9T8, A0A251SIC7, A0A251SID0, A0A251SJ76, A0A251TRW4, A0A251TUV7, A0A251UM12
Wall-associated kinase, and Wall-associated receptor kinase galacturonan-binding: A0A251S9D2, A0A251S9H1, A0A251S9T8, A0A251TUV7, A0A251UM12
Mixed, incl. Cyclin-dependent kinase inhibitor, plant, and Cell wall beta-glucan biosynthetic process: bHLH071, A0A251RVW3, A0A251S0B9, A0A251S6W3, A0A251SAC9, A0A251SCI4, A0A251SG59, COBL1, AIF1, A0A251TKP7, A0A251TTF4, COB, A0A251UE97, A0A251UFN0, A0A251UGB6, ICK3, A0A251UR55, A0A251UYI2, A0A251UZ25, A0A251V9Q2, COBL5, ICK6
Cell wall beta-glucan biosynthetic process, and Transcription factor bHLH95-like, basic helix-loop-helix domain: bHLH071, A0A251S0B9, COBL1, AIF1, A0A251TTF4, COB, A0A251UGB6, A0A251UR55, A0A251UYI2, A0A251V9Q2, COBL5
Transcription factor IBH1-like, bHLH domain, and Transcription factor bHLH95-like, basic helix-loop-helix domain: A0A251S0B9, AIF1, A0A251UGB6, A0A251UR55, A0A251UYI2, A0A251V9Q2
Cyclin-dependent kinase inhibitor, plant: A0A251RVW3, A0A251SAC9, A0A251SG59, A0A251TKP7, ICK3
Protein of unknown function DUF674, and 11-S seed storage protein, plant: SESA20, A0A251RWG1, A0A251S664, A0A251S669, A0A251SHB9, A0A251SVS6, A0A251SWS3, A0A251SX59, A0A251T6S6, A0A251TAE8, 2SS8, A0A251TI23, A0A251TRD4, A0A251TRF4, A0A251TRF5, A0A251TRG8, A0A251TS29, A0A251TSG7, A0A251TSI0, A0A251U0G1, A0A251V6N9, A0A251V6R8, A0A251V7K4, A0A251V8K2, A0A251V8T6, A0A251VQB6
Mixed, incl. 11-S seed storage protein, plant, and Napin/ 2S seed storage protein/Conglutin: SESA20, A0A251RWG1, A0A251S664, A0A251S669, A0A251SHB9, A0A251SVS6, A0A251SX59, A0A251T6S6, A0A251TAE8, 2SS8, A0A251TI23, A0A251TRD4, A0A251TRG8, A0A251TS29, A0A251TSI0, A0A251U0G1, A0A251V6N9, A0A251V6R8, A0A251V7K4, A0A251V8K2, A0A251VQB6
